Pathway: RNA polymerase - Shewanella chilikensis
KEGG pathway schk03020
Organism: Shewanella chilikensis (Prokaryotes > Bacteria > other Gammaproteobacteria > Shewanella)
Genes are placed on KEGG's reference pathway by orthology. The organism may not use every step.
Class: Genetic Information Processing > Transcription

Genes:
rpoB (GII14_21980): DNA-directed RNA polymerase subunit beta [K03043; EC 2.7.7.6]
rpoC (GII14_21985): DNA-directed RNA polymerase subunit beta' [K03046; EC 2.7.7.6]
rpoA (GII14_01110): DNA-directed RNA polymerase subunit alpha [K03040; EC 2.7.7.6]
rpoZ (GII14_20305): DNA-directed RNA polymerase subunit omega [K03060; EC 2.7.7.6]
